Pathway: Fructose and mannose metabolism - Anopheles darlingi (American malaria mosquito)
KEGG pathway adar00051
Organism: Anopheles darlingi (American malaria mosquito) (Eukaryotes > Animals > Insects > Diptera)
Projected from a reference pathway through KEGG orthologs, so not all of it need apply to this organism.
Only part of this genome's gene assignments is listed here.
Class: Metabolism > Carbohydrate metabolism

[GDP-L-Fuc biosynthesis, GDP-Man => GDP-L-Fuc (module M01016, complete in this genome)]
(1) GDP-mannose => GDP-4-dehydro-6-deoxy-D-mannose. GDP-mannose <=> GDP-4-dehydro-6-deoxy-D-mannose + H2O (R00888, EC 4.2.1.47). Catalysed by GDPmannose 4,6-dehydratase: Gmd (125956754).
(2) GDP-4-dehydro-6-deoxy-D-mannose => GDP-L-fucose. GDP-L-fucose + NADP+ <=> GDP-4-dehydro-6-deoxy-D-mannose + NADPH + H+ (R05692, EC 1.1.1.271). Catalysed by GDP-L-fucose synthase: Gmer (125949938).

[GDP-Man biosynthesis, Man => GDP-Man (module M01015, complete in this genome)]
(1) D-Mannose => D-Mannose 6-phosphate. ATP + D-Mannose <=> ADP + D-Mannose 6-phosphate (R01326, EC 2.7.1.1). Catalysed by hexokinase: Hex-A (125954152).
(2) D-Mannose 6-phosphate <=> D-Mannose 1-phosphate (R01818, EC 5.4.2.8). Catalysed by phosphomannomutase: Pmm2 (125956641).
(3) D-Mannose 1-phosphate => GDP-mannose. Reaction R00885.

[Further reactions]
  D-Fructose => D-Fructose 6-phosphate. ATP + D-Fructose <=> ADP + D-Fructose 6-phosphate (R00760, EC 2.7.1.1). Catalysed by hexokinase: Hex-A.
  D-Fructose 6-phosphate => D-Fructose 1,6-bisphosphate. ATP + D-Fructose 6-phosphate <=> ADP + D-Fructose 1,6-bisphosphate (R00756, EC 2.7.1.11). Catalysed by 6-phosphofructokinase 1: Pfk (125954902).
  D-Fructose 1,6-bisphosphate <=> D-Glyceraldehyde 3-phosphate. D-Fructose 1,6-bisphosphate <=> Glycerone phosphate + D-Glyceraldehyde 3-phosphate (R01068, EC 4.1.2.13). Catalysed by fructose-bisphosphate aldolase, class I: Ald1 (125949538).
  D-Glyceraldehyde 3-phosphate <=> Glycerone phosphate (R01015, EC 5.3.1.1). Catalysed by triosephosphate isomerase (TIM): Tpi (125951887).
  beta-D-Fructose 2,6-bisphosphate => D-Fructose 6-phosphate. beta-D-Fructose 2,6-bisphosphate + H2O <=> D-Fructose 6-phosphate + Orthophosphate (R00763, EC 3.1.3.46). Catalysed by 6-phosphofructo-2-kinase / fructose-2,6-biphosphatase 3: 125949637; 6-phosphofructo-2-kinase / fructose-2,6-biphosphatase 2: 125953966.
  D-Fructose => D-Fructose 1-phosphate. ATP + D-Fructose <=> ADP + D-Fructose 1-phosphate (R00866, EC 2.7.1.3). Catalysed by ketohexokinase: 125951668.
  D-Fructose 1-phosphate <=> Glycerone phosphate + D-Glyceraldehyde (R02568, EC 4.1.2.13). Catalysed by fructose-bisphosphate aldolase, class I: Ald1.
  beta-D-Fructose 2,6-bisphosphate => beta-D-Fructose 6-phosphate. beta-D-Fructose 2,6-bisphosphate + H2O <=> beta-D-Fructose 6-phosphate + Orthophosphate (R02731, EC 3.1.3.46). Catalysed by 6-phosphofructo-2-kinase / fructose-2,6-biphosphatase 3: 125949637.
  L-Fuconate => 2-Dehydro-3-deoxy-L-fuconate. L-Fuconate <=> 2-Dehydro-3-deoxy-L-fuconate + H2O (R03688, EC 4.2.1.68). Catalysed by L-fuconate dehydratase: 125955180.

[Modules complete in this genome]
  GDP-L-Fuc biosynthesis, GDP-Man => GDP-L-Fuc (M01016)
  GDP-Man biosynthesis, Man => GDP-Man (M01015)
  GDP-Man biosynthesis, Fru-6P => GDP-Man (M01000)
